One subsystem of AGORA2 Clostridiales incertae sedis nov ERR2221367, a genome-scale metabolic model of Clostridiales incertae sedis nov ERR2221367, version 2.01: 25 reactions and 17 genes.

- ATP + Cobinamide + proton <-> Adenosyl cobinamide + triphosphate(5-) in the cytosol. Cobinamide adenyltransferase (EC 2.5.1.17), encoded by Clostridiales_incertae_sedis_nov_ERR2221367.RAST.CDS.2474 or (Clostridiales_incertae_sedis_nov_ERR2221367.RAST.CDS.359 or Clostridiales_incertae_sedis_nov_ERR2221367.RAST.CDS.301). MetaNetX MNXR81868.
- Adenosyl cobinamide + ATP -> Adenosyl cobinamide phosphate + ADP + proton in the cytosol. Adenosyl cobinamide kinase (EC 2.7.1.156), no gene assigned. MetaNetX MNXR81559.
- Adenosyl cobinamide phosphate + GTP + proton -> Adenosine-GDP-cobinamide + Diphosphate in the cytosol. Adenosyl cobinamide phosphate guanyltransferase (EC 2.7.1.156), no gene assigned. MetaNetX MNXR356.
- Adenosine-GDP-cobinamide + N1-(alpha-D-ribosyl)-5,6-dimethylbenzimidazole -> Adenosylcobalamin + GMP + proton in the cytosol. Adenosylcobalamin 5-phosphate synthase (EC 3.1.3.73), no gene assigned. MetaNetX MNXR81563.
- ATP + Cob(I)alamin + proton <-> Adenosylcobalamin + triphosphate(5-) in the cytosol. cob(I)alamin adenosyltransferase (EC 2.5.1.17), encoded by Clostridiales_incertae_sedis_nov_ERR2221367.RAST.CDS.2474 or (Clostridiales_incertae_sedis_nov_ERR2221367.RAST.CDS.301 or Clostridiales_incertae_sedis_nov_ERR2221367.RAST.CDS.359). MetaNetX MNXR81874.
- S-Adenosyl-L-methionine + Cobalt-precorrin-7 -> S-Adenosyl-L-homocysteine + cobalt-precorrin 8 + proton in the cytosol. Precorrin-7 methyltransferase, encoded by Clostridiales_incertae_sedis_nov_ERR2221367.RAST.CDS.1765.
- S-Adenosyl-L-methionine + Precorrin 1 <-> S-Adenosyl-L-homocysteine + dihydrosirohydrochlorin in the cytosol. S adenosyl L methionine precorrin 1 C methyltransferase, encoded by Clostridiales_incertae_sedis_nov_ERR2221367.RAST.CDS.2465. MetaNetX MNXR6043.
- S-Adenosyl-L-methionine + Uroporphyrinogen III <-> S-Adenosyl-L-homocysteine + proton + Precorrin 1 in the cytosol. S adenosyl L methionine uroporphyrinogen III C methyltransferase, encoded by Clostridiales_incertae_sedis_nov_ERR2221367.RAST.CDS.2465. MetaNetX MNXR5475.
- dihydrosirohydrochlorin + Nicotinamide adenine dinucleotide -> proton + Nicotinamide adenine dinucleotide - reduced + sirohydrochlorin in the cytosol. sirohydrochlorin dehydrogenase (NAD) (EC 1.3.1.76, 2.1.1.107), no gene assigned. MetaNetX MNXR69898.
- Co2+ + sirohydrochlorin -> cobalt-precorrin 2 + proton in the cytosol. sirohydrochlorin cobaltochelatase, irreversible (EC 4.99.1.3), encoded by Clostridiales_incertae_sedis_nov_ERR2221367.RAST.CDS.2468. MetaNetX MNXR85382.
- S-Adenosyl-L-methionine + cobalt-precorrin 2 -> S-Adenosyl-L-homocysteine + cobalt-precorrin 3 + proton in the cytosol. precorrin-2 C20-methyltransferase (EC 2.1.1.130), encoded by Clostridiales_incertae_sedis_nov_ERR2221367.RAST.CDS.2457. MetaNetX MNXR82029.
- S-Adenosyl-L-methionine + cobalt-precorrin 3 -> S-Adenosyl-L-homocysteine + cobalt-precorrin 4 in the cytosol. precorrin-3B C17-methyltransferase (EC 2.1.1.131), encoded by Clostridiales_incertae_sedis_nov_ERR2221367.RAST.CDS.2461. MetaNetX MNXR68567.
- S-Adenosyl-L-methionine + cobalt-precorrin 4 -> S-Adenosyl-L-homocysteine + cobalt-precorrin 5 + proton in the cytosol. precorrin-4 C11-methyltransferase (EC 2.1.1.133), encoded by Clostridiales_incertae_sedis_nov_ERR2221367.RAST.CDS.2458. MetaNetX MNXR68568.
- cobalt-precorrin 5 + Water -> Acetaldehyde + Cobalt-precorrin-5b + proton in the cytosol. Precorrin-5 C1-methyltransferase, step 1, encoded by Clostridiales_incertae_sedis_nov_ERR2221367.RAST.CDS.2459. MetaNetX MNXR80323.
- S-Adenosyl-L-methionine + Cobalt-precorrin-5b -> S-Adenosyl-L-homocysteine + cobalt-precorrin 6 in the cytosol. Precorrin-5 C1-methyltransferase, step 2, encoded by Clostridiales_incertae_sedis_nov_ERR2221367.RAST.CDS.2456. MetaNetX MNXR71638.
- Fe2+ + sirohydrochlorin -> 3 proton + Siroheme in the cytosol. sirohydrochlorin ferrochelatase (EC 2.1.1.107, 1.3.1.76, 4.99.1.4), no gene assigned. MetaNetX MNXR69900.
- cobalt-precorrin 8 <-> Cobyrinate in the cytosol. precorrin-8X methylmutase (EC 5.4.1.2), encoded by Clostridiales_incertae_sedis_nov_ERR2221367.RAST.CDS.2475. MetaNetX MNXR82041.
- 2 ATP + Cobyrinate + 2 L-glutamine + Water -> 2 ADP + Cob(II)yrinate a,c diamide + 2 L-glutamate + proton + Diphosphate in the cytosol. Cob(II)yrinate a,c-diamide synthase (glutamine-hydrolysing) (EC 6.3.1.-), encoded by Clostridiales_incertae_sedis_nov_ERR2221367.RAST.CDS.2470. MetaNetX MNXR82083.
- ATP + Cob(I)yrinate a,c diamide + proton -> Adenosyl cobyrinate diamide + triphosphate(5-) in the cytosol. cob(I)yrinic acid a,c-diamide adenosyltransferase (EC 2.5.1.17), encoded by Clostridiales_incertae_sedis_nov_ERR2221367.RAST.CDS.2474 or (Clostridiales_incertae_sedis_nov_ERR2221367.RAST.CDS.301 or Clostridiales_incertae_sedis_nov_ERR2221367.RAST.CDS.359). MetaNetX MNXR82082.
- Adenosyl cobyrinate diamide + 4 ATP + 4 L-glutamine + 4 Water -> adenosyl-cobyric acid + 4 ADP + 4 L-glutamate + 4 proton + 4 hydrogenphosphate in the cytosol. adenosylcobyric acid synthase (glutamine-hydrolysing) (EC 6.3.5.10), encoded by Clostridiales_incertae_sedis_nov_ERR2221367.RAST.CDS.2473. MetaNetX MNXR81554.
- adenosyl-cobyric acid + 1-Aminopropan-2-ol + ATP -> Adenosyl cobinamide + ADP + proton + hydrogenphosphate in the cytosol. adenosylcobinamide-phosphate synthase (EC 6.3.1.10), encoded by Clostridiales_incertae_sedis_nov_ERR2221367.RAST.CDS.2471. MetaNetX MNXR81553.
- adenosyl-cobyric acid + D-1-Aminopropan-2-ol O-phosphate + ATP -> Adenosyl cobinamide phosphate + ADP + proton + hydrogenphosphate in the cytosol. adenosylcobinamide-phosphate synthase (EC 6.3.1.10), encoded by Clostridiales_incertae_sedis_nov_ERR2221367.RAST.CDS.2471. MetaNetX MNXR469.
- proton + Nicotinamide adenine dinucleotide phosphate - reduced + Precorrin 6A -> Nicotinamide adenine dinucleotide phosphate + Precorrin 6B in the cytosol. precorrin-6A reductase (EC 1.3.1.54), encoded by Clostridiales_incertae_sedis_nov_ERR2221367.RAST.CDS.2462. MetaNetX MNXR83575.
- N1-(5-Phospho-alpha-D-ribosyl)-5,6-dimethylbenzimidazole + Water -> hydrogenphosphate + N1-(alpha-D-ribosyl)-5,6-dimethylbenzimidazole in the cytosol. alpha-ribazole 5-phosphate phosphatase (EC 3.1.3.-), no gene assigned. MetaNetX MNXR4671.
- proton + L-Threonine O-3-phosphate -> D-1-Aminopropan-2-ol O-phosphate + Carbon dioxide in the cytosol. threonine-phosphate decarboxylase (EC 4.1.1.81), encoded by Clostridiales_incertae_sedis_nov_ERR2221367.RAST.CDS.2472. MetaNetX MNXR5061.

Genes: Clostridiales_incertae_sedis_nov_ERR2221367.RAST.CDS.2471, Clostridiales_incertae_sedis_nov_ERR2221367.RAST.CDS.2473, Clostridiales_incertae_sedis_nov_ERR2221367.RAST.CDS.2474, Clostridiales_incertae_sedis_nov_ERR2221367.RAST.CDS.359, Clostridiales_incertae_sedis_nov_ERR2221367.RAST.CDS.301, Clostridiales_incertae_sedis_nov_ERR2221367.RAST.CDS.2457, Clostridiales_incertae_sedis_nov_ERR2221367.RAST.CDS.2461, Clostridiales_incertae_sedis_nov_ERR2221367.RAST.CDS.2458, Clostridiales_incertae_sedis_nov_ERR2221367.RAST.CDS.2459, Clostridiales_incertae_sedis_nov_ERR2221367.RAST.CDS.2456, Clostridiales_incertae_sedis_nov_ERR2221367.RAST.CDS.1765, Clostridiales_incertae_sedis_nov_ERR2221367.RAST.CDS.2475, Clostridiales_incertae_sedis_nov_ERR2221367.RAST.CDS.2470, Clostridiales_incertae_sedis_nov_ERR2221367.RAST.CDS.2465, Clostridiales_incertae_sedis_nov_ERR2221367.RAST.CDS.2462, Clostridiales_incertae_sedis_nov_ERR2221367.RAST.CDS.2468, Clostridiales_incertae_sedis_nov_ERR2221367.RAST.CDS.2472

Subsystem: Vitamin B12 metabolism